Organism: Petunia axillaris
Source: MapMan bin assignment (PLAZA 5.0)

Component APC3 (2):
Peaxi162Scf01003g00120 Peaxi162Scf00090g02113

Component APC6 (1):
Peaxi162Scf00000g06812

Component APC7 (1):
Peaxi162Scf00386g00615

Component APC8 (1):
Peaxi162Scf00017g02211

MapMan bin: Cell cycle organisation > mitosis and meiosis > metaphase to anaphase transition > Anaphase-Promoting Complex/Cyclosome (APC/C)-dependent ubiquitination > APC/C E3 ubiquitin protein ligase complex > arc lamp subcomplex
Identifier: 13.3.3.1.1.2
Parent bin: Cell cycle organisation > mitosis and meiosis > metaphase to anaphase transition > Anaphase-Promoting Complex/Cyclosome (APC/C)-dependent ubiquitination > APC/C E3 ubiquitin protein ligase complex
Child terms with annotated genes: Cell cycle organisation > mitosis and meiosis > metaphase to anaphase transition > Anaphase-Promoting Complex/Cyclosome (APC/C)-dependent ubiquitination > APC/C E3 ubiquitin protein ligase complex > arc lamp subcomplex > component APC3 (2); Cell cycle organisation > mitosis and meiosis > metaphase to anaphase transition > Anaphase-Promoting Complex/Cyclosome (APC/C)-dependent ubiquitination > APC/C E3 ubiquitin protein ligase complex > arc lamp subcomplex > component APC6 (1); Cell cycle organisation > mitosis and meiosis > metaphase to anaphase transition > Anaphase-Promoting Complex/Cyclosome (APC/C)-dependent ubiquitination > APC/C E3 ubiquitin protein ligase complex > arc lamp subcomplex > component APC7 (1); Cell cycle organisation > mitosis and meiosis > metaphase to anaphase transition > Anaphase-Promoting Complex/Cyclosome (APC/C)-dependent ubiquitination > APC/C E3 ubiquitin protein ligase complex > arc lamp subcomplex > component APC8 (1)
